Menaquinone biosynthesis in Halorubrum lacusprofundi ATCC 49239

Genome GCF_000022205.1 (Euryarchaeota); 7 of 12 orthologous groups present.

- MenF, Isochorismate synthase (COG1169; EC 5.4.4.2): HLAC_RS07360 (WP_015910217.1, 445 aa)
- MenD, 2-succinyl-5-enolpyruvyl-6-hydroxy-3-cyclohexene-1-carboxylate synthase (COG1165; EC 2.2.1.9): HLAC_RS06390 (WP_015910024.1, 618 aa)
- MenH, 2-succinyl-6-hydroxy-2,4-cyclohexadiene-1-carboxylate synthase (COG0596; EC 4.2.99.20): HLAC_RS02545 (WP_012659749.1, 318 aa), HLAC_RS03570 (WP_012659952.1, 268 aa), HLAC_RS07935 (WP_015910324.1, 328 aa), HLAC_RS09530 (WP_015910620.1, 310 aa), HLAC_RS11825 (WP_015911074.1, 261 aa)
- MenE/FadK, O-succinylbenzoic acid-CoA ligase (COG0318; EC 6.2.1.26): HLAC_RS01115 (WP_012659470.1, 549 aa), HLAC_RS04060 (WP_015909571.1, 538 aa), HLAC_RS07405 (WP_015910226.1, 690 aa), HLAC_RS12650 (WP_015911233.1, 550 aa)
- MenB, 1,4-dihydroxy-2-naphthoyl-CoA synthase (COG0447; EC 4.1.3.36): HLAC_RS10695 (WP_015910850.1, 303 aa)
- FadM, 1,4-dihydroxy-2-naphthoyl-CoA hydrolase (COG0824; EC 3.1.2.28): HLAC_RS11665 (WP_015911043.1, 132 aa)
- MenA, 1,4-dihydroxy-2-naphthoate polyprenyltransferase (COG1575; EC 2.5.1.74): HLAC_RS05820 (WP_049933323.1, 309 aa)
Not found in this genome: MenC (COG1441), MqnA (COG1427), Add (COG1816), MtnN (COG0775), MqnD (COG2107)
